UMP biosynthesis via salvage pathway in Oceanicella actignis

Class: Pyrimidine metabolism. Proteins placed by automatic annotation (unreviewed entries).

Sub-pathway: UMP from uracil
Step 1 of 1: uracil phosphoribosyltransferase (EC 2.4.2.9). Genes: upp (SAMN05216200_102374, A0A1M7SGH5)
  UMP + diphosphate = 5-phospho-alpha-D-ribose 1-diphosphate + uracil [RHEA:13017]
